CMP-3-deoxy-D-manno-octulosonate biosynthesis in Rhodohalobacter barkolensis

Class: Nucleotide-sugar biosynthesis. Proteins placed by automatic annotation (unreviewed entries).

Sub-pathway: CMP-3-deoxy-D-manno-octulosonate from 3-deoxy-D-manno-octulosonate and CTP
Step 1 of 1: 3-deoxy-manno-octulosonate cytidylyltransferase (EC 2.7.7.38). Genes: kdsB (CWD77_11710, A0A2N0VGH1)
  3-deoxy-alpha-D-manno-oct-2-ulosonate + CTP = CMP-3-deoxy-beta-D-manno-octulosonate + diphosphate [RHEA:23448]
